One subsystem of EMBL GEMs Sulfitobacter mediterraneus KCTC 32188, a genome-scale metabolic model of Sulfitobacter mediterraneus KCTC 32188: 4 reactions and 1 gene.
The model file names no subsystems; reactions are grouped by the subsystem or pathway that their identifiers have in BiGG, VMH, KEGG or MetaCyc, so a group may be only a fragment of its pathway.

1. Galactose 1 phosphate uridylyltransferase, EC 2.7.7.64
   Alpha-D-Galactose 1-phosphate + H+ + UTP ⇌ Diphosphate + UDPgalactose  (cytosol)

2. Raffinose galactohydrolase, EC 3.2.1.22
   H2O + Raffinose → D-Galactose + Sucrose  (cytosol)
   Genes: WP_025049717.1

3. Beta-glucuronidase (tryptophanyl)
   H2O + Tryptophanyl-beta-D-glucuronide → D-Glucuronate + H+ + L-Tryptophan  (cytosol)

4. Glucuronosyltransferase (tryptophanyl)
   L-Tryptophan + UDP-D-glucuronate ⇌ UDP + Tryptophanyl-beta-D-glucuronide  (cytosol)

Subsystem: Galactose metabolism